A KEGG organism pathway
Organism: Azospirillum humicireducens (Prokaryotes > Bacteria > Alphaproteobacteria > Azospirillum)
The steps and any description are KEGG's general ones. This genome's genes are matched to them by orthology.

[Reactions]
  Adipyl-CoA => 5-Carboxy-2-pentenoyl-CoA. Adipyl-CoA + FAD <=> 5-Carboxy-2-pentenoyl-CoA + FADH2 (R06943, EC 1.3.99.-). Catalysed by acyl-CoA dehydrogenase: A6A40_20340.
  5-Carboxy-2-pentenoyl-CoA => (3S)-3-Hydroxyadipyl-CoA. 5-Carboxy-2-pentenoyl-CoA + H2O <=> (3S)-3-Hydroxyadipyl-CoA (R06942, EC 4.2.1.17). Catalysed by enoyl-CoA hydratase: A6A40_14595.
  Cyclohexyl isocyanide => N-Cyclohexylformamide. N-Cyclohexylformamide <=> Cyclohexyl isocyanide + H2O (R05771, EC 4.2.1.103). Catalysed by cyclohexyl-isocyanide hydratase: A6A40_12435.

This pathway is Caprolactam degradation - Azospirillum humicireducens.
KEGG pathway ahu00930
Class: Metabolism > Xenobiotics biodegradation and metabolism
